L-methionine biosynthesis via de novo pathway in Streptoalloteichus hindustanus

Class: Amino-acid biosynthesis. Proteins placed by automatic annotation (unreviewed entries).

Sub-pathway: L-homoserine from L-aspartate
Step 1 of 3: aspartate kinase (EC 2.7.2.4). Genes: SAMN05444320_101849 (A0A1M4VQH7), SAMN05444320_105385 (A0A1M5FEB4)
  L-aspartate + ATP = 4-phospho-L-aspartate + ADP [RHEA:23776]
Step 2 of 3: aspartate-semialdehyde dehydrogenase (EC 1.2.1.11). Genes: asd (SAMN05444320_101850, A0A1M4VPX6)
  L-aspartate 4-semialdehyde + phosphate + NADP(+) = 4-phospho-L-aspartate + NADPH + H(+) [RHEA:24284]
Step 3 of 3: homoserine dehydrogenase (EC 1.1.1.3). Genes: SAMN05444320_10625 (A0A1M5G993)
  L-homoserine + NAD(+) = L-aspartate 4-semialdehyde + NADH + H(+) [RHEA:15757]
  L-homoserine + NADP(+) = L-aspartate 4-semialdehyde + NADPH + H(+) [RHEA:15761]

Sub-pathway: L-methionine from L-homocysteine (MetH route)
Step 1 of 1: methionine synthase (EC 2.1.1.13). Genes: SAMN05444320_102340 (A0A1M4YFM0)
  (6S)-5-methyl-5,6,7,8-tetrahydrofolate + L-homocysteine = (6S)-5,6,7,8-tetrahydrofolate + L-methionine [RHEA:11172]
